Organism: Miscanthus sinensis
Source: MapMan bin assignment (PLAZA 5.0)

Genes assigned to this bin (3):
- Misin03G207900
- Misin01G069000
- Misin03G207600

MapMan bin: Protein translocation > nucleus > nucleocytoplasmic transport > nuclear pore complex (NPC) > central subcomplex > nucleoporin (NUP58)
Identifier: 23.5.1.1.6.3
Parent bin: Protein translocation > nucleus > nucleocytoplasmic transport > nuclear pore complex (NPC) > central subcomplex
